Molybdopterin biosynthesis in Halobacillus karajensis

Class: Cofactor biosynthesis. Proteins placed by automatic annotation (unreviewed entries).

Member: molybdopterin molybdotransferase (EC 2.10.1.1). Genes: moeA (BN983_00635, A0A024P4B2)
  adenylyl-molybdopterin + molybdate = Mo-molybdopterin + AMP + H(+) [RHEA:35047]
Member: GTP 3',8-cyclase (EC 4.1.99.22). Genes: moaA (BN983_00634, A0A024P3G9)
  GTP + AH2 + S-adenosyl-L-methionine = (8S)-3',8-cyclo-7,8-dihydroguanosine 5'-triphosphate + 5'-deoxyadenosine + L-methionine + A + H(+) [RHEA:49576]
Member: cyclic pyranopterin monophosphate synthase (EC 4.6.1.17). Genes: moaC (BN983_01821, A0A059NW12)
  (8S)-3',8-cyclo-7,8-dihydroguanosine 5'-triphosphate = cyclic pyranopterin phosphate + diphosphate [RHEA:49580]
Other members. Genes: moaB (BN983_02953, A0A024P6J8), BN983_03194 (A0A024P7H5)
